AMP biosynthesis via de novo pathway in Anaerobiospirillum thomasii

Class: Purine metabolism. Proteins placed by automatic annotation (unreviewed entries).

Sub-pathway: AMP from IMP
Step 1 of 2: adenylosuccinate synthase (EC 6.3.4.4). Genes: purA (NCTC13093_00225, A0A2X0V2W2)
  IMP + L-aspartate + GTP = N(6)-(1,2-dicarboxyethyl)-AMP + GDP + phosphate + 2 H(+) [RHEA:15753]
Step 2 of 2: adenylosuccinate lyase (EC 4.3.2.2). Genes: purB (NCTC13093_01553, A0A2X0VL08)
  (2S)-2-[5-amino-1-(5-phospho-beta-D-ribosyl)imidazole-4-carboxamido]succinate = 5-amino-1-(5-phospho-beta-D-ribosyl)imidazole-4-carboxamide + fumarate [RHEA:23920]
  N(6)-(1,2-dicarboxyethyl)-AMP = fumarate + AMP [RHEA:16853]
